Organism: Leeuwenhoekiella polynyae. Proteins placed by automatic annotation (unreviewed entries).

Sub-pathway: 1-deoxy-D-xylulose 5-phosphate from D-glyceraldehyde 3-phosphate and pyruvate
Step 1 of 1: 1-deoxy-D-xylulose-5-phosphate synthase (EC 2.2.1.7). Genes: dxs (DSM02_3231, A0A4Q0NWV2)
  D-glyceraldehyde 3-phosphate + pyruvate + H(+) = 1-deoxy-D-xylulose 5-phosphate + CO2 [RHEA:12605]

Pathway: 1-deoxy-D-xylulose 5-phosphate biosynthesis (metabolic intermediate biosynthesis) in Leeuwenhoekiella polynyae.
